Organism: Sphingomonas lutea. Proteins placed by automatic annotation (unreviewed entries).

Sub-pathway: L-serine from 3-phospho-D-glycerate
Step 3 of 3: phosphoserine phosphatase (EC 3.1.3.3). Genes: serB (H9L13_06950, A0A7G9SF42)
  O-phospho-L-serine + H2O = L-serine + phosphate [RHEA:21208]
  O-phospho-D-serine + H2O = D-serine + phosphate [RHEA:24873]

Pathway: L-serine biosynthesis (amino-acid biosynthesis) in Sphingomonas lutea.
